Organism: Sulfurimonas lithotrophica. Proteins placed by automatic annotation (unreviewed entries).

Other members. Genes: lspA (FJR48_00270, A0A5P8NXU0)

Pathway: lipoprotein biosynthesis (signal peptide cleavage) (protein modification) in Sulfurimonas lithotrophica.
